Clusters of the STRING functional association network
Organism: Candida albicans SC5314
Each line gives the genes, then the name.

CaO19.4492, CaO19.2917, NOC2, ERB1, NOP7 -> PeBoW complex, and Noc1p-Noc2p complex
CaO19.6828, MAK16, NSA1, RPF1, YTM1 -> Mixed, incl. NLE (NUC135) domain, and U3 snoRNP protein/Ribosome production factor 1
CaO19.2934, NOG1, NOG2, TIF6, RLP24 -> Ribosomal large subunit binding, and Ribosomal protein L24e-related
NOP4, CaO19.2319, DBP7, MAK5, DBP9, DRS1, DBP4, NOP12, MRD1, DBP10, MAK21, MSS116 -> Mixed, incl. RNA helicase, DEAD-box type, Q motif, and NUC153 domain
NOP4, MAK5, DBP9, NOP12, MAK21 -> Noc1p-Noc2p complex, and Maturation of LSU-rRNA from tricistronic rRNA transcript (SSU-rRNA, 5.8S rRNA, LSU-rRNA)
CaO19.6355, PWP1, CaO19.7011, CaO19.6418, NOP13 -> Mixed, incl. Annealing activity, and Histone-binding protein RBBP4, N-terminal
CaO19.2330, NEP1, MPP10, CaO19.2090, UTP22, UTP21, CaO19.1578, RCL1, NOC4, UTP8, BMS1, UTP20, UTP4, CaO19.7422, CaO19.6175, RPS6A, SAS10, UTP13, CaO19.107, ENP1, ENP2, UTP18, CaO19.7488, CaO19.7552, SIK1, UTP5, CaO19.3220, UTP25, DBP8, NOP58, RRP36, CaO19.2386, KRR1, IMP4, UTP15, ESF2, UTP10, CaO19.5835, NOP1, RRP9, CaO19.1250, NAT10, DIP2, BUD21, SOF1, PWP2, NOP6, BFR2, PNO1, RRP3, UTP9, NAN1, RPS7A, NOP14, CaO19.4835, CHR1 -> Small-subunit processome
HOT1, MSN4, PTC1, CaO19.5225, CSK1, STE11, TPK2, STE50, GPA2, PBS2, FUN31, PTP2, SSK2, GPR1, PKH3, RIM15, CaO19.6492, CYR1, YVH1, PTP3, CDC25, CaO19.399, MNL1, CaO19.4518, SKO1, YPD1, RAS1, PTP1, PKH2, NIK1, OPY2, SLN1, MKC1, CaO19.6275, CHK1, SCH9, SSK1, PIN3, RAS2, TPK1, CPP1, SHO1, HOG1, BCY1 -> Mixed, incl. MAPK signaling pathway - yeast, and AGC-kinase, C-terminal
CaO19.2330, NEP1, MPP10, UTP22, UTP21, CaO19.1578, RCL1, NOC4, UTP8, BMS1, UTP20, UTP4, CaO19.7422, CaO19.6175, RPS6A, UTP13, ENP1, ENP2, UTP18, CaO19.7488, CaO19.7552, SIK1, UTP5, CaO19.3220, NOP58, CaO19.2386, KRR1, IMP4, UTP15, UTP10, CaO19.5835, NOP1, RRP9, NAT10, DIP2, BUD21, SOF1, PWP2, BFR2, PNO1, UTP9, NAN1, RPS7A, NOP14, CaO19.4835 -> Small-subunit processome
CaO19.2330, NEP1, MPP10, UTP22, UTP21, CaO19.1578, RCL1, NOC4, UTP8, BMS1, UTP20, UTP4, CaO19.7422, RPS6A, UTP13, ENP1, ENP2, UTP18, CaO19.7488, CaO19.7552, SIK1, UTP5, CaO19.3220, NOP58, CaO19.2386, KRR1, IMP4, UTP15, UTP10, CaO19.5835, RRP9, NAT10, DIP2, SOF1, PWP2, UTP9, NAN1, RPS7A, NOP14, CaO19.4835 -> Small-subunit processome
CaO19.2330, MPP10, UTP22, UTP21, UTP8, BMS1, UTP4, UTP13, UTP18, SIK1, UTP5, NOP58, UTP15, UTP10, RRP9, DIP2, PWP2, UTP9, NAN1, NOP14 -> U3 snoRNA binding, and Pwp2p-containing subcomplex of 90S preribosome
CaO19.2330, UTP22, UTP21, BMS1, UTP4, UTP13, SIK1, UTP5, NOP58, UTP15, UTP10, RRP9, DIP2, PWP2, UTP9 -> U3 snoRNA binding, and NOSIC (NUC001) domain
UTP22, UTP21, BMS1, UTP4, UTP13, UTP5, NOP58, UTP10, DIP2, PWP2 -> Mixed, incl. Dip2/Utp12 Family, and t-UTP complex
CaO19.5225, CSK1, TPK2, GPA2, FUN31, GPR1, PKH3, RIM15, CaO19.6492, CYR1, YVH1, CDC25, CaO19.399, MNL1, CaO19.4518, RAS1, PKH2, CaO19.6275, SCH9, PIN3, RAS2, TPK1, BCY1 -> Mixed, incl. AGC-kinase, C-terminal, and Response to hexose
TPK2, GPA2, GPR1, RIM15, CYR1, MNL1, RAS1, SCH9, RAS2, TPK1, BCY1 -> AGC-kinase, C-terminal, and Signal transduction involved in filamentous growth
MPP10, UTP8, UTP18, NAN1, NOP14 -> Mixed, incl. Noc4p-Nop14p complex, and Mpp10 complex
NEP1, RCL1, NOC4, UTP20, CaO19.7422, RPS6A, ENP1, ENP2, CaO19.7488, CaO19.7552, CaO19.3220, CaO19.2386, KRR1, IMP4, SOF1, RPS7A, CaO19.4835 -> Small-subunit processome
TPK2, CYR1, RAS1, RAS2, TPK1, BCY1 -> cAMP-dependent protein kinase activity, and Small GTPase, Ras-type
NEP1, UTP20, RPS6A, ENP1, CaO19.7552, CaO19.3220, CaO19.2386, KRR1, SOF1, RPS7A, CaO19.4835 -> Small-subunit processome
NEP1, UTP20, CaO19.3220, CaO19.2386, KRR1, CaO19.4835 -> Mixed, incl. Krr1, KH1 domain, and rRNA-processing protein Fcf1/Utp23
RCL1, NOC4, CaO19.7422, ENP2, CaO19.7488, IMP4 -> Mixed, incl. Mpp10 complex, and NUC153 domain
SAS10, CaO19.107, DBP8, RRP3, CHR1 -> Sas10/Utp3/C1D, and ATP-dependent RNA helicase DEAD-box, conserved site
LTV1, HRR25, HBR3, TSR1, RIO2 -> Preribosome, small subunit precursor
SRP40, DBP2, NOP9, FPR3, CaO19.6090 -> Mixed, incl. Macrolide binding, and Nonsense-mediated mRNA decay
MDN1, CaO19.3779, IPI1, SDA1, RIX1, IPI3 -> Mixed, incl. Rix1 complex, and NLE (NUC135) domain
CaO19.154, CAALFM_C206850WA, SGD1, SQS1, PXR1, FAL1 -> Mixed, incl. Glycine rich nucleic binding domain, and Initiation factor eIF-4 gamma, MA3
CaO19.2778, NOP8, SSP96, DBP6, RSA3, DBP3 -> Mixed, incl. Pyridine nucleotide-disulphide oxidoreductase, and Endonucleolytic cleavage in ITS1 upstream of 5.8S rRNA from tricistronic rRNA transcript (SSU-rRNA, 5.8S rRNA, LSU-rRNA)
TRM2, CaO19.1404, SMM1, CaO19.5366, CaO19.5038, CaO19.2143, CaO19.518, TRM61, TRM8, TRM6, TRM1, CaO19.2604, TRM7, TRM82, CaO19.5987 -> tRNA methylation
CaO19.5366, CaO19.2143, CaO19.518, TRM61, TRM8, TRM6, TRM1, TRM7, TRM82, CaO19.5987 -> tRNA methylation
TRM61, TRM8, TRM6, TRM82, CaO19.5987 -> tRNA methyltransferase complex
TRM2, CaO19.1404, SMM1, CaO19.5038, CaO19.2604 -> DUS-like, FMN-binding domain, and SpoU rRNA Methylase family
GAR1, PUS7, PUS4, CaO19.494, NOP10, CBF5, CaO19.5206, PUS1, PUS5, NHP2 -> Pseudouridine synthesis
GAR1, CaO19.494, NOP10, CBF5, NHP2 -> Box H/ACA RNP complex
CaO19.4273, CaO19.7160, BUD22, CaO19.6297, CaO19.3088, CaO19.962, CaO19.5049, TSR2, CaO19.4563, CaO19.4793 -> Mixed, incl. tRNA pseudouridine synthase, and Sulfuric ester hydrolase activity
CaO19.4273, BUD22, CaO19.6297, CaO19.4563, CaO19.4793 -> Mixed, incl. tRNA pseudouridine synthase, and Sulfuric ester hydrolase activity
CaO19.3304, CaO19.1026, RRP6, CaO19.6259, CaO19.5067, CaO19.5834, CaO19.81, MSU1, RRP42, CaO19.1335, CaO19.7144, CaO19.2547, CaO19.168, DOM34, SUV3, CaO19.1304, CaO19.4078, SKI2, CaO19.5229, CaO19.3275, SKI8, SSD1, CaO19.4582, SKI3 -> Exosome (RNase complex), and Ski complex
CaO19.3304, CaO19.1026, RRP6, CaO19.6259, CaO19.5067, CaO19.81, MSU1, RRP42, CaO19.1335, CaO19.168, SUV3, CaO19.1304, CaO19.4078, CaO19.5229, CaO19.3275, SSD1, CaO19.4582 -> Exosome (RNase complex)
CaO19.5225, FUN31, PKH3, CaO19.6492, CaO19.4518, PKH2, CaO19.6275 -> Mixed, incl. PDPK1 family, and PAS domain
CaO19.3304, CaO19.1026, RRP6, CaO19.6259, CaO19.5067, CaO19.81, RRP42, CaO19.168, CaO19.1304, CaO19.4078, CaO19.5229, CaO19.4582 -> Nuclear exosome (RNase complex)
CaO19.3304, CaO19.1026, RRP42, CaO19.5229, CaO19.4582 -> Nuclear exosome (RNase complex)
